Propanoate metabolism in Oerskovia turbata NRRL B 8019
Subsystem of EMBL GEMs Oerskovia turbata NRRL B 8019, a genome-scale metabolic model of Oerskovia turbata NRRL B 8019. It holds 3 reactions and 2 genes.
The model file names no subsystems; reactions are grouped by the subsystem or pathway that their identifiers have in BiGG, VMH, KEGG or MetaCyc, so a group may be only a fragment of its pathway.

1. Acetyl-CoA synthase (propionate) (ACS2), EC 6.2.1.17
   ATP + CoA + Propionate (n-C3:0) => AMP + Propanoyl-CoA + Diphosphate  (cytosol)
   Genes: WP_084690158.1

2. Propionyl-CoA carboxylase (PPCOAC), EC 6.4.1.3
   ATP + Bicarbonate + Propanoyl-CoA => ADP + H+ + (S)-Methylmalonyl-CoA + Phosphate  (cytosol)

3. (S)-Methylmalonate semialdehyde:NAD+ oxidoreductase (CoA-propanoylating) (MMTSAO), EC 1.2.1.27
   CoA + NAD+ + (S)-Methylmalonate semialdehyde => CO2 + NADH + Propanoyl-CoA  (cytosol)
   Genes: WP_030151495.1